MapMan bin: External stimuli response > light > UV-A/blue light > zeitlupe-mediated photoperception > regulator protein (GIGANTEA)
Species: Citrus clementina
Database: MapMan bin assignment (PLAZA 5.0)
Identifier: 26.1.2.3.2
Parent bin: External stimuli response > light > UV-A/blue light > zeitlupe-mediated photoperception

Genes assigned to this bin (1):
- LOC18040536 (protein GIGANTEA)
